Non-phosphorylated Entner-Doudoroff pathway in Alkalicoccobacillus gibsonii FJAT-10019

Genome GCA_001719185.1 (Bacilli); 8 of 11 orthologous groups present.

- Gdh, Glucose 1-dehydrogenase (COG1063; EC 1.1.1.47): BGM20_00445 (AOL29173.1, 339 aa), BGM20_02885 (AOL29637.1, 347 aa), BGM20_07375 (AOL30459.1, 378 aa), BGM20_14355 (AOL31742.1, 403 aa), BGM20_18225 (AOL33073.1, 353 aa), BGM20_18270 (AOL32413.1, 346 aa)
  (1) D-glucose + NADP(+) = D-glucono-1,5-lactone + NADPH + H(+). (2) D-glucose + NAD(+) = D-glucono-1,5-lactone + NADH + H(+)
- Gnl, Gluconolactonase (COG3386; EC 3.1.1.17): BGM20_10720 (AOL31065.1, 292 aa)
  D-glucono-1,5-lactone + H2O = D-gluconate + H(+)
- GntF, Gluconate kinase (COG1070; EC 2.7.1.12): BGM20_03320 (AOL29716.1, 499 aa), BGM20_03840 (AOL29810.1, 487 aa), BGM20_09685 (AOL30870.1, 485 aa), BGM20_14275 (AOL31727.1, 513 aa)
  D-gluconate + ATP = 6-phospho-D-gluconate + ADP + H(+)
- Gad, Gluconate dehydratase (COG4948; EC 4.2.1.39): BGM20_00810 (AOL29244.1, 366 aa), BGM20_09345 (AOL30831.1, 371 aa), BGM20_16285 (AOL32056.1, 455 aa), BGM20_20765 (AOL32864.1, 371 aa)
  D-gluconate = 2-dehydro-3-deoxy-D-gluconate + H2O
- CutA, Glyceraldehyde dehydrogenase large chain (COG1529; EC 1.2.99.8): BGM20_10345 (AOL30994.1, 745 aa)
  D-glyceraldehyde + A + H2O = (R)-glycerate + AH2 + H(+)
- CutB, Glyceraldehyde dehydrogenase medium chain (COG1319; EC 1.2.99.8): BGM20_10350 (AOL30995.1, 277 aa)
  D-glyceraldehyde + A + H2O = (R)-glycerate + AH2 + H(+)
- CutC, Glyceraldehyde dehydrogenase small chain (COG2080; EC 1.2.99.8): BGM20_10340 (AOL30993.1, 173 aa)
  D-glyceraldehyde + A + H2O = (R)-glycerate + AH2 + H(+)
- GarK, Glycerate 2-kinase (COG1929; EC 2.7.1.165): BGM20_14265 (AOL31725.1, 382 aa)
  (R)-glycerate + ATP = (2R)-2-phosphoglycerate + ADP + H(+)
Not found in this genome: Gld (COG2303), GntK (COG3265), GckA (COG2379)
